Organism: Paracoccus methylarcula. Proteins placed by automatic annotation (unreviewed entries).

Member: 6-carboxytetrahydropterin synthase (EC 4.1.2.50). Genes: A7A09_010280 (A0A422QXS9)
  7,8-dihydroneopterin 3'-triphosphate + H2O = 6-carboxy-5,6,7,8-tetrahydropterin + triphosphate + acetaldehyde + 2 H(+) [RHEA:27966]
Member: 7-carboxy-7-deazaguanine synthase (EC 4.3.99.3). Genes: queE (A7A09_010285, A0A3R7M9I3)
  6-carboxy-5,6,7,8-tetrahydropterin + H(+) = 7-carboxy-7-carbaguanine + NH4(+) [RHEA:27974]
Member: 7-cyano-7-deazaguanine synthase (EC 6.3.4.20). Genes: queC (A7A09_010275, A0A3R7LKC4)
  7-carboxy-7-carbaguanine + NH4(+) + 2 ATP = 7-cyano-7-carbaguanine + 2 AMP + 2 diphosphate + 2 H(+) [RHEA:27982]

Pathway: 7-cyano-7-deazaguanine biosynthesis (purine metabolism) in Paracoccus methylarcula.
